Pathway: Homologous recombination - Oceanidesulfovibrio marinus
KEGG pathway dms03440
Organism: Oceanidesulfovibrio marinus (Prokaryotes > Bacteria > Thermodesulfobacteriota > Oceanidesulfovibrio)
The steps and any description are KEGG's general ones. This genome's genes are matched to them by orthology.
Class: Genetic Information Processing > Replication and repair

Homologous recombination (HR) is essential for the accurate repair of DNA double-strand breaks (DSBs), potentially lethal lesions. HR takes place in the late S-G2 phase of the cell cycle and involves the generation of a single-stranded region of DNA, followed by strand invasion, formation of a Holliday junction, DNA synthesis using the intact strand as a template, branch migration and resolution. It is investigated that RecA/Rad51 family proteins play a central role. The breast cancer susceptibility protein Brca2 and the RecQ helicase BLM (Bloom syndrome mutated) are tumor suppressors that maintain genome integrity, at least in part, through HR.

[Genes]
recJ (E8L03_19045): single-stranded-DNA-specific exonuclease RecJ [K07462; EC 3.1.-.-]
E8L03_05435: single-stranded DNA-binding protein [K03111]
recO (E8L03_04275): DNA repair protein RecO [K03584]
recR (E8L03_17075): recombination protein RecR [K06187]
recA (E8L03_19385): recombinase RecA [K03553]
ruvA (E8L03_20735): Holliday junction branch migration protein RuvA [K03550]
ruvB (E8L03_20740): Holliday junction branch migration DNA helicase RuvB [K03551; EC 5.6.2.4]
ruvC (E8L03_20730): crossover junction endodeoxyribonuclease RuvC [K01159; EC 3.1.21.10]
E8L03_06930: ATP-dependent RecD-like DNA helicase [K03581; EC 3.1.11.5]
dnaE (E8L03_07780): DNA polymerase III subunit alpha [K02337; EC 2.7.7.7]
E8L03_14460: DNA polymerase III subunit beta [K02338; EC 2.7.7.7]
dnaX (E8L03_17065): DNA polymerase III subunit gamma/tau [K02343; EC 2.7.7.7]
E8L03_06665: DNA polymerase III subunit delta [K02340; EC 2.7.7.7]
E8L03_13625: DNA polymerase III subunit delta' [K02341; EC 2.7.7.7]
E8L03_06820: 3'-5' exonuclease [K02342; EC 2.7.7.7]
priA (E8L03_06270): primosomal protein N' [K04066; EC 5.6.2.4]
